1-deoxy-D-xylulose 5-phosphate biosynthesis in Rathayibacter oskolensis

Class: Metabolic intermediate biosynthesis. Proteins placed by automatic annotation (unreviewed entries).

Sub-pathway: 1-deoxy-D-xylulose 5-phosphate from D-glyceraldehyde 3-phosphate and pyruvate
Step 1 of 1: 1-deoxy-D-xylulose-5-phosphate synthase (EC 2.2.1.7). Genes: dxs (SAMN06295885_1437, A0A1X7NJD1)
  D-glyceraldehyde 3-phosphate + pyruvate + H(+) = 1-deoxy-D-xylulose 5-phosphate + CO2 [RHEA:12605]
